MapMan bin: Photosynthesis > photophosphorylation > photosystem I > PS-I complex > component PsaF
Species: Sorghum bicolor
Database: MapMan bin assignment (PLAZA 5.0)
Identifier: 1.1.4.2.6
Parent bin: Photosynthesis > photophosphorylation > photosystem I > PS-I complex

Genes assigned to this bin (1):
- LOC8084161 (photosystem I reaction center subunit III, chloroplastic)
